XMP biosynthesis via de novo pathway in Streptomyces resistomycificus

Class: Purine metabolism. Proteins placed by automatic annotation (unreviewed entries).

Sub-pathway: XMP from IMP
Step 1 of 1: IMP dehydrogenase (EC 1.1.1.205). Genes: guaB (ADK37_30550, A0A0L8L088)
  IMP + NAD(+) + H2O = XMP + NADH + H(+) [RHEA:11708]
